Organism: Phytopseudomonas daroniae. Proteins placed by automatic annotation (unreviewed entries).

Sub-pathway: alpha-ribazole from 5,6-dimethylbenzimidazole
Step 1 of 2: nicotinate-nucleotide--dimethylbenzimidazole phosphoribosyltransferase (EC 2.4.2.21). Genes: cobT (DNK06_05770, A0A4V2KB26)
  5,6-dimethylbenzimidazole + nicotinate beta-D-ribonucleotide = alpha-ribazole 5'-phosphate + nicotinate + H(+) [RHEA:11196]

Pathway: alpha-ribazole biosynthesis (nucleoside biosynthesis) in Phytopseudomonas daroniae.
